Mta3
Organism: Mus musculus (translated from human by orthology)
Evidence: text mining, prediction, high-throughput screens or automatic expansion of pathway diagrams; not curated as such by hand
Identifier: Q924K8
Protein name: Metastasis-associated protein MTA3

Text-mined or predicted regulation:
- Mta3 (Metastasis-associated protein MTA3) induces transcription of Mta3 [ExTRI; PMID 23510993]
- Snai1 (Zinc finger protein SNAI1) induces transcription of Mta3 [ExTRI; PMID 23510993]
- Zeb2 (Zinc finger E-box-binding homeobox 2) induces transcription of Mta3 [IntAct, DoRothEA confidence D; PMID 26028330]
- Transcription factors without a cited paper, each regulates transcription of Mta3: Arid2, Atf2, Terf1, Terf2, Zfp217 [ReMap, DoRothEA confidence D]; Cebpa, E2f1, E2f4, Egr1, Fos, Foxa1, Gata2, Gata3, Hnf4a, Mitf, Prdm14, Tal1, Tfap2c [PAZAR, DoRothEA confidence D]; Ctcf [ARACNe-GTEx, PAZAR, DoRothEA confidence D]; Foxp1 [ARACNe-GTEx, HOCOMOCO, PAZAR, DoRothEA confidence B]; Runx1 [HOCOMOCO, PAZAR, DoRothEA confidence C]